Organism: Paenirhizobium daejeonense. Proteins placed by automatic annotation (unreviewed entries).

Sub-pathway: heme A from heme O
Step 1 of 1: heme a synthase (EC 1.17.99.9). Genes: ctaA (G6N76_12580, A0A6M1RSV2)
  Fe(II)-heme o + 2 A + H2O = Fe(II)-heme a + 2 AH2 [RHEA:63388]

Pathway: heme A biosynthesis (porphyrin-containing compound metabolism) in Paenirhizobium daejeonense.
